# Mitophagy - animal - Prionailurus viverrinus (fishing cat)
KEGG pathway pviv04137
Organism: Prionailurus viverrinus (fishing cat) (Eukaryotes > Animals > Mammals > Carnivora)
Derived from the reference map by orthology, which does not show that the pathway is active here.
Class: Cellular Processes > Transport and catabolism

Interactions and regulation (reference wiring, genes placed by orthology):
AMFR activates the complex of UBA52 group (UBA52, RPS27A, UBB, UBC, 125171869 [RP-S27Ae], 125173522 [UBB_C]) + MFN1 group (MFN1, MFN2, RHOT1, RHOT2, FKBP8, TOMM70) by ubiquitination.
SMURF2/SMURF1 activates the complex of UBA52 group + MFN1 group by ubiquitination.
TRAF2 activates the complex of UBA52 group + MFN1 group by ubiquitination.
AMBRA1 activates PINK1 and HUWE1.
PINK1 activates BCL2L1 by phosphorylation.
BCL2L1 inhibits PGAM5/125147567 [PGAM5].
PGAM5/125147567 [PGAM5] inhibits FUNDC1 by dephosphorylation.
FUNDC1 binds GABARAP group (GABARAP, GABARAPL2, GABARAPL1, MAP1LC3C, MAP1LC3B, MAP1LC3A, 125155828 [MAP1LC], 125168459 [MAP1LC]).
HUWE1 activates the complex of UBA52 group + MFN1 group by ubiquitination.
The complex of PINK1 + TOMM40/TOMM40L + TOMM70 + TOMM20/TOMM20L + TOMM7 activates SIAH1/125157155 [SIAH1], ARIH1 and BECN2/BECN1.
The complex of PINK1 + TOMM40/TOMM40L + TOMM70 + TOMM20/TOMM20L + TOMM7 activates PRKN by phosphorylation.
ARIH1 activates the complex of UBA52 group + MFN1 group by ubiquitination.
SIAH1/125157155 [SIAH1] activates the complex of UBA52 group + MFN1 group by ubiquitination.
PRKN activates the complex of UBA52 group + MFN1 group by ubiquitination.
PRKN inhibits MFN2.
MFN2 binds OPA1.
MUL1 activates the complex of UBA52 group + MFN1 group by ubiquitination.
TBK1 activates SQSTM1, CALCOCO2 and OPTN by phosphorylation.
CALCOCO2 binds GABARAP group.
SQSTM1 binds GABARAP group.
OPTN binds GABARAP group.
USP8 activates PRKN.
USP15 inhibits MFN1 group.
MFN1 group binds TAX1BP1, SQSTM1, CALCOCO2, OPTN and NBR1.
TAX1BP1 binds GABARAP group.
NBR1 binds GABARAP group.
USP30 inhibits MFN1 group.
CSNK2A2/CSNK2A1/CSNK2B inhibits FUNDC1 by phosphorylation.
SRC inhibits FUNDC1 by phosphorylation.
ULK1 activates FUNDC1, BNIP3 and BNIP3L by phosphorylation.
BNIP3L binds GABARAP group.
BNIP3 binds GABARAP group.
EIF2AK3 phosphorylates EIF2S1.
EIF2S1 activates ATF4.
ATF4 induces expression of PRKN.
HRAS group (HRAS, KRAS, NRAS, MRAS, RRAS, RRAS2) indirectly activates HIF1A.
HIF1A induces expression of BNIP3 and BNIP3L.
MAPK8/MAPK10/MAPK9 activates JUN by phosphorylation.
E2F1 induces expression of BNIP3.
RELA represses expression of BNIP3.
BCL2L13 binds GABARAP group.
FKBP8 binds GABARAP group.
MUL1 binds GABARAP group.
SAMM50 binds GABARAP group.
PHB2 binds GABARAP group.
NLRX1 binds GABARAP group.
MTX1/MTX3/MTX2 binds GABARAP group.
FOXO3 activates CITED2.
CITED2 represses expression of BNIP3L.
SP1 induces expression of BNIP3L.
TP53 induces expression of BNIP3L.
RABGEF1 activates RAB5A/RAB5B/RAB5C.
The complex of MON1B/MON1A + CCZ1 activates RAB7A/RAB7B.
PRKN indirectly activates MITF, TFEB and TFE3.
FIS1 activates TBC1D15/TBC1D17.
TBC1D15/TBC1D17 activates RAB7A/RAB7B.

Genes:
HRAS (125146782): GTPase HRas isoform X1 [K02833]
UBA52 (125160151): ubiquitin-large subunit ribosomal protein L40e [K02927]
RPS27A (125161747): ubiquitin-40S ribosomal protein S27a [K02977]
125171869: ubiquitin-40S ribosomal protein S27a-like [K02977]
CSNK2A2 (125153048): casein kinase II subunit alpha' isoform X1 [K03097; EC 2.7.11.1]
CSNK2A1 (125161877): casein kinase II subunit alpha [K03097; EC 2.7.11.1]
CSNK2B (125165434): casein kinase II subunit beta [K03115]
TRAF2 (125150056): TNF receptor-associated factor 2 isoform X1 [K03173; EC 2.3.2.27]
EIF2S1 (125168921): eukaryotic translation initiation factor 2 subunit 1 [K03237]
ATF4 (125169892): cyclic AMP-dependent transcription factor ATF-4 [K04374]
MAPK8 (125148372): mitogen-activated protein kinase 8 isoform X1 [K04440; EC 2.7.11.24]
MAPK10 (125164491): mitogen-activated protein kinase 10 isoform X1 [K04440; EC 2.7.11.24]
MAPK9 (125167460): mitogen-activated protein kinase 9 isoform X1 [K04440; EC 2.7.11.24]
JUN (125173215): transcription factor Jun [K04448]
TP53 (125151405): cellular tumor antigen p53 [K04451]
SIAH1 (125152688): E3 ubiquitin-protein ligase SIAH1 [K04506; EC 2.3.2.27]
125157155: E3 ubiquitin-protein ligase SIAH1 [K04506; EC 2.3.2.27]
PRKN (125166201): parkin [K04556; EC 2.3.2.31]
BCL2L1 (125162001): bcl-2-like protein 1 [K04570]
SMURF2 (125151683): E3 ubiquitin-protein ligase SMURF2 [K04678; EC 2.3.2.26]
SMURF1 (125154129): E3 ubiquitin-protein ligase SMURF1 isoform X1 [K04678; EC 2.3.2.26]
SP1 (125169758): transcription factor Sp1 [K04684]
RELA (125176511): transcription factor p65 [K04735]
TBK1 (125169650): serine/threonine-protein kinase TBK1 isoform X1 [K05410; EC 2.7.11.10]
PINK1 (125172073): serine/threonine-protein kinase PINK1, mitochondrial [K05688; EC 2.7.11.1]
SRC (125162234): proto-oncogene tyrosine-protein kinase Src [K05704; EC 2.7.10.2]
MFN2 (125172897): mitofusin 2 [K06030; EC 3.6.5.-]
SAMM50 (125170049): sorting and assembly machinery component 50 homolog [K07277]
KRAS (125170295): GTPase KRas [K07827]
NRAS (125171937): GTPase NRas [K07828]
RRAS (125152929): ras-related protein R-Ras [K07829]
RRAS2 (125176071): ras-related protein R-Ras2 isoform X1 [K07830]
MRAS (125175368): Ras-related protein M-Ras [K07831]
RHOT1 (125151390): mitochondrial Rho GTPase 1 [K07870; EC 3.6.5.-]
RHOT2 (125154218): mitochondrial Rho GTPase 2 [K07871; EC 3.6.5.-]
RAB5A (125174851): ras-related protein Rab-5A isoform X1 [K07887]
RAB5B (125170850): ras-related protein Rab-5B [K07888]
RAB5C (125158557): ras-related protein Rab-5C [K07889]
RAB7A (125149054): ras-related protein Rab-7a [K07897; EC 3.6.5.2]
RAB7B (125155810): ras-related protein Rab-7b [K07898]
HIF1A (125167832): hypoxia-inducible factor 1-alpha [K08268]
BECN2 (125155851): beclin-2 [K08334]
BECN1 (125158472): beclin-1 isoform X1 [K08334]
GABARAP (125151526): gamma-aminobutyric acid receptor-associated protein [K08341]
GABARAPL2 (125152679): gamma-aminobutyric acid receptor-associated protein-like 2 [K08341]
GABARAPL1 (125170954): gamma-aminobutyric acid receptor-associated protein-like 1 [K08341]
UBC (125149658): LOW QUALITY PROTEIN: polyubiquitin-C [K08770]
UBB (125151674): polyubiquitin-B [K08770]
125173522: LOW QUALITY PROTEIN: ubiquitin-like [K08770]
EIF2AK3 (125162177): eukaryotic translation initiation factor 2-alpha kinase 3 [K08860; EC 2.7.11.1]
TFE3 (125157667): transcription factor E3 isoform X1 [K09105]
FOXO3 (125165393): forkhead box protein O3 [K09408]
MITF (125160818): microphthalmia-associated transcription factor isoform X1 [K09455]
FKBP8 (125160713): peptidyl-prolyl cis-trans isomerase FKBP8 isoform X1 [K09574; EC 5.2.1.8]
MAP1LC3C (125155374): microtubule-associated protein 1 light chain [K10435]
125155828: microtubule-associated protein 1 light chain [K10435]
MAP1LC3B (125158833): microtubule-associated protein 1 light chain [K10435]
MAP1LC3A (125161490): microtubule-associated protein 1 light chain [K10435]
125168459: microtubule-associated protein 1 light chain [K10435]
HUWE1 (125156929): E3 ubiquitin-protein ligase HUWE1 [K10592; EC 2.3.2.26]
AMFR (125152539): E3 ubiquitin-protein ligase AMFR [K10636; EC 2.3.2.36]
TOMM40 (125153422): mitochondrial import receptor subunit TOM40 homolog [K11518]
TOMM40L (125155773): mitochondrial import receptor subunit TOM40B isoform X1 [K11518]
USP8 (125168563): ubiquitin carboxyl-terminal hydrolase 8 [K11839; EC 3.4.19.12]
USP30 (125148750): ubiquitin carboxyl-terminal hydrolase 30 [K11851; EC 3.4.19.12]
ARIH1 (125167755): ariadne-1 [K11968; EC 2.3.2.31]
NLRX1 (125176762): NLR family member X1 [K12653]
VCP (125150133): transitional endoplasmic reticulum ATPase isoform X1 [K13525]
SQSTM1 (125169829): sequestosome-1 isoform X1 [K14381]
BNIP3 (125148418): BCL2/adenovirus E1B 19 kDa protein-interacting protein 3 [K15464]
BNIP3L (125163819): BCL2/adenovirus E1B 19 kDa protein-interacting protein 3-like isoform X1 [K15465]
BCL2L13 (125169610): Bcl-2-like protein 13 [K15485]
TFEB (125165788): transcription factor EB isoform X1 [K15590]
125147567: serine/threonine-protein phosphatase PGAM5 [K15637; EC 3.1.3.16]
PGAM5 (125149532): serine/threonine-protein phosphatase PGAM5 [K15637; EC 3.1.3.16]
MUL1 (125173845): E3 ubiquitin-protein ligase MUL1 [K15688; EC 2.3.2.27]
OPA1 (125174689): optic atrophy protein 1 [K17079; EC 3.6.5.5]
PHB2 (125170364): prohibitin-2 [K17081]
E2F1 (125162284): transcription factor E2F1 isoform X1 [K17454]
TOMM70 (125175032): mitochondrial import receptor subunit TOM70 [K17768]
TOMM20 (125147793): mitochondrial import receptor subunit TOM20 homolog isoform X1 [K17770]
TOMM20L (125168292): TOMM20-like protein 1 [K17770]
TOMM7 (125160900): mitochondrial import receptor subunit TOM7 homolog [K17771]
MTX1 (125155097): metaxin [K17776]
MTX3 (125169093): metaxin [K17776]
MTX2 (125173410): metaxin [K17776]
ATG9B (125154201): autophagy-related protein 9B [K17907]
ATG9A (125172795): autophagy-related protein 9A [K17907]
FIS1 (125154440): mitochondrial fission 1 protein [K17969]
AMBRA1 (125176272): activating molecule in BECN1-regulated autophagy protein 1 [K17985]
FUNDC1 (125157926): FUN14 domain-containing protein 1 [K17986]
NBR1 (125158584): next to BRCA1 gene 1 protein [K17987]
TBC1D17 (125153668): TBC1 domain family member 17 [K19945]
OPTN (125170085): optineurin [K19946]
RABGEF1 (125154425): Rab5 GDP/GTP exchange factor [K20131]
TBC1D15 (125169976): TBC1 domain family member 15 [K20168]
MON1B (125153324): vacuolar fusion protein MON1 [K20195]
MON1A (125160925): vacuolar fusion protein MON1 [K20195]
USP15 (125169853): ubiquitin carboxyl-terminal hydrolase 15 [K21343; EC 3.4.19.12]
TAX1BP1 (125150918): Tax1-binding protein 1 [K21347]
CALCOCO2 (125158595): calcium-binding and coiled-coil domain-containing protein 2 isoform X1 [K21348]
MFN1 (125174747): mitofusin 1 [K21356; EC 3.6.5.-]
ULK1 (125149227): serine/threonine-protein kinase ULK1 isoform X1 [K21357; EC 2.7.11.1]
CITED2 (125166765): Cbp/p300-interacting transactivator 2 [K21361]
CCZ1 (125154445): vacuolar fusion protein CCZ1, animal type [K27045]
